Amino sugar and nucleotide sugar metabolism - Mycobacterium avium 104
KEGG pathway mav00520
Organism: Mycobacterium avium 104 (Prokaryotes > Bacteria > Actinomycetota > Mycobacterium)
Projected from a reference pathway through KEGG orthologs, so not all of it need apply to this organism.
Class: Metabolism > Glycan biosynthesis and metabolism

## UDP-MurNAc biosynthesis, Fru-6P => UDP-MurNAc (module M00995, complete in this genome)
(1) D-Fructose 6-phosphate => D-Glucosamine 6-phosphate. L-Glutamine + D-Fructose 6-phosphate <=> L-Glutamate + D-Glucosamine 6-phosphate (R00768, EC 2.6.1.16). Catalysed by glutamine---fructose-6-phosphate transaminase (isomerizing): glmS (MAV_4377).
(2) D-Glucosamine 6-phosphate <=> alpha-D-Glucosamine 1-phosphate. alpha-D-Glucosamine 1-phosphate <=> D-Glucosamine 6-phosphate (R02060, EC 5.4.2.10). Catalysed by phosphoglucosamine mutase: glmM (MAV_4384).
(3) alpha-D-Glucosamine 1-phosphate => N-Acetyl-alpha-D-glucosamine 1-phosphate. Acetyl-CoA + alpha-D-Glucosamine 1-phosphate <=> CoA + N-Acetyl-alpha-D-glucosamine 1-phosphate (R05332, EC 2.3.1.157). Catalysed by bifunctional UDP-N-acetylglucosamine pyrophosphorylase / glucosamine-1-phosphate N-acetyltransferase: glmU (MAV_1157).
(4) N-Acetyl-alpha-D-glucosamine 1-phosphate => UDP-N-acetyl-alpha-D-glucosamine. UTP + N-Acetyl-alpha-D-glucosamine 1-phosphate <=> Diphosphate + UDP-N-acetyl-alpha-D-glucosamine (R00416, EC 2.7.7.23). Catalysed by bifunctional UDP-N-acetylglucosamine pyrophosphorylase / glucosamine-1-phosphate N-acetyltransferase: glmU.
(5) UDP-N-acetyl-alpha-D-glucosamine => UDP-N-acetyl-3-(1-carboxyvinyl)-D-glucosamine. Phosphoenolpyruvate + UDP-N-acetyl-alpha-D-glucosamine <=> UDP-N-acetyl-3-(1-carboxyvinyl)-D-glucosamine + Orthophosphate (R00660, EC 2.5.1.7). Catalysed by UDP-N-acetylglucosamine 1-carboxyvinyltransferase: murA (MAV_1531).
(6) UDP-N-acetyl-3-(1-carboxyvinyl)-D-glucosamine => UDP-N-acetylmuramate. UDP-N-acetylmuramate + NAD+ <=> UDP-N-acetyl-3-(1-carboxyvinyl)-D-glucosamine + NADH + H+ (R03191, EC 1.3.1.98). Catalysed by UDP-N-acetylmuramate dehydrogenase: MAV_4668. Alternatively: UDP-N-acetylmuramate + NADP+ <=> UDP-N-acetyl-3-(1-carboxyvinyl)-D-glucosamine + NADPH + H+ (R03192, EC 1.3.1.98). Catalysed by UDP-N-acetylmuramate dehydrogenase: MAV_4668.

## GDP-Man biosynthesis, Fru-6P => GDP-Man (module M01000, complete in this genome)
(1) D-Fructose 6-phosphate <=> D-Mannose 6-phosphate. D-Mannose 6-phosphate <=> D-Fructose 6-phosphate (R00772, EC 5.3.1.8). Catalysed by mannose-6-phosphate isomerase: manA (MAV_4217).
(2) D-Mannose 6-phosphate <=> D-Mannose 1-phosphate (R01818, EC 5.4.2.8). Catalysed by phosphomannomutase: MAV_4286.
(3) D-Mannose 1-phosphate <=> GDP-mannose. GTP + D-Mannose 1-phosphate <=> Diphosphate + GDP-mannose (R00885, EC 2.7.7.13). Catalysed by mannose-1-phosphate guanylyltransferase: MAV_4228.

## UDP-Gal biosynthesis, Gal => UDP-Gal (module M00554, complete in this genome)
(1) alpha-D-Galactose => alpha-D-Galactose 1-phosphate. ATP + alpha-D-Galactose <=> ADP + alpha-D-Galactose 1-phosphate (R01092, EC 2.7.1.6). Catalysed by galactokinase: galK (MAV_4564).
(2) alpha-D-Galactose 1-phosphate <=> UDP-alpha-D-galactose. UDP-glucose + alpha-D-Galactose 1-phosphate <=> D-Glucose 1-phosphate + UDP-alpha-D-galactose (R00955, EC 2.7.7.12). Catalysed by UDPglucose--hexose-1-phosphate uridylyltransferase: galT (MAV_4565).

## UDP-GlcA/GalA biosynthesis, UDP-Glc => UDP-GlcA => UDP-GalA (module M00999, complete in this genome)
(1) UDP-glucose => UDP-glucuronate. UDP-glucose + H2O + 2 NAD+ <=> UDP-glucuronate + 2 NADH + 2 H+ (R00286, EC 1.1.1.22). Catalysed by UDPglucose 6-dehydrogenase: MAV_4092, MAV_4823.
(2) UDP-glucuronate <=> UDP-D-galacturonate (R01385, EC 5.1.3.6). Catalysed by UDP-glucuronate 4-epimerase: MAV_0921.

## UDP-Galf biosynthesis, UDP-Glc => UDP-Galf (module M01004, complete in this genome)
(1) UDP-glucose <=> UDP-alpha-D-galactose (R00291, EC 5.1.3.2). Catalysed by UDP-glucose 4-epimerase: MAV_0524, MAV_3754, MAV_4649.
(2) UDP-alpha-D-galactose <=> UDP-alpha-D-galactofuranose (R00505, EC 5.4.99.9). Catalysed by UDP-galactopyranose mutase: glf (MAV_0208).

## UDP-Glc biosynthesis, Glc => UDP-Glc (module M00549, partly present)
(1) alpha-D-Glucose => alpha-D-Glucose 6-phosphate. ATP + alpha-D-Glucose <=> ADP + alpha-D-Glucose 6-phosphate (R01786, EC 2.7.1.2). Catalysed by glucokinase: MAV_4510. Alternatively: Polyphosphate + alpha-D-Glucose <=> Polyphosphate + alpha-D-Glucose 6-phosphate (R02189, EC 2.7.1.63). Catalysed by polyphosphate glucokinase: MAV_3594.
(2) alpha-D-Glucose 6-phosphate <=> D-Glucose 1-phosphate. Reaction R00959. No gene is listed for this step.
(3) D-Glucose 1-phosphate <=> UDP-glucose. UTP + D-Glucose 1-phosphate <=> Diphosphate + UDP-glucose (R00289, EC 2.7.7.9). Catalysed by UTP--glucose-1-phosphate uridylyltransferase: MAV_1102.

## Further reactions
N-Acetyl-D-glucosamine 6-phosphate => D-Glucosamine 6-phosphate. N-Acetyl-D-glucosamine 6-phosphate + H2O <=> D-Glucosamine 6-phosphate + Acetate (R02059, EC 3.5.1.25). Catalysed by N-acetylglucosamine-6-phosphate deacetylase: nagA (MAV_4307).
Chitobiose => N-Acetyl-D-glucosamine. Chitobiose + H2O <=> 2 N-Acetyl-D-glucosamine (R00022, EC 3.2.1.52). Catalysed by beta-N-acetylhexosaminidase: MAV_4920.
alpha-D-Glucose 6-phosphate <=> beta-D-Fructose 6-phosphate (R02740, EC 5.3.1.9). Catalysed by glucose-6-phosphate isomerase: pgi (MAV_1068).
alpha-D-Glucose 6-phosphate <=> D-Fructose 6-phosphate (R13199, EC 5.3.1.9). Catalysed by glucose-6-phosphate isomerase: pgi.
D-Glucose 1-phosphate <=> ADP-glucose. ATP + D-Glucose 1-phosphate <=> Diphosphate + ADP-glucose (R00948, EC 2.7.7.27). Catalysed by glucose-1-phosphate adenylyltransferase: glgC (MAV_1358).
D-Glucose 1-phosphate => dTDP-glucose. dTTP + D-Glucose 1-phosphate <=> Diphosphate + dTDP-glucose (R02328, EC 2.7.7.24). Catalysed by glucose-1-phosphate thymidylyltransferase: rfbA (MAV_4820).
UDP-L-arabinose <=> UDP-L-arabinofuranose (R09009, EC 5.4.99.9). Catalysed by UDP-galactopyranose mutase: glf.
D-Fructose => D-Fructose 6-phosphate. ATP + D-Fructose <=> ADP + D-Fructose 6-phosphate (R00760, EC 2.7.1.4). Catalysed by fructokinase: MAV_1051.

## Compounds on the reference map, across all species
UDP-glucose; D-Glucose; UDP-N-acetyl-alpha-D-glucosamine; UDP-alpha-D-galactose; D-Fructose 6-phosphate; D-Fructose; GDP-mannose; D-Glucose 1-phosphate; N-Acetyl-D-glucosamine; D-Mannose; UDP-glucuronate; D-Xylose; UDP-D-xylose; D-Glucuronate; UDP-N-acetyl-D-galactosamine; D-Arabinose; L-Arabinose; alpha-D-Glucose; D-Mannose 6-phosphate; GDP-L-fucose; D-Glucosamine; D-Galacturonate; D-Glucosamine 6-phosphate; N-Acetyl-D-glucosamine 6-phosphate; GDP-glucose; alpha-D-Galactose 1-phosphate; Chitin; ADP-glucose; CDP-glucose; UDP-D-galacturonate; D-Mannose 1-phosphate; N-Acetyl-D-mannosamine; alpha-D-Glucose 6-phosphate; Pectin; Chitosan; dTDP-glucose; UDP-L-arabinose; GDP-D-mannuronate; alpha-D-Galactose; L-Fucose; UDP-N-acetylmuramate; N-Acetyl-D-galactosamine; UDP-N-acetyl-D-mannosamine; UDP-apiose; Chitobiose; D-Galactosamine; GDP-L-galactose; 1,4-beta-D-Xylan; Arabinan; N-Acetylmuramate; L-Fucose 1-phosphate; UDP-alpha-D-galactofuranose; alpha-D-Xylose 1-phosphate; beta-L-Arabinose 1-phosphate; 1-Phospho-alpha-D-galacturonate; N-Acetyl-D-mannosamine 6-phosphate; N-Acetyl-alpha-D-glucosamine 1-phosphate; UDP-N-acetyl-3-(1-carboxyvinyl)-D-glucosamine; D-Glucuronate 1-phosphate; D-Glucosaminide; alpha-D-Glucosamine 1-phosphate; N-Acetyl-D-galactosamine 6-phosphate; D-Galactosamine 6-phosphate; UDP-6-sulfoquinovose; GDP-L-gulose; alpha-D-Arabinopyranose 1-phosphate; N-Acetylmuramic acid 6-phosphate; GDP-D-arabinopyranose; N-Acetyl-alpha-D-galactosamine 1-phosphate; UDP-L-arabinofuranose; 1,6-Anhydro-N-acetyl-beta-muramate; N-Acetylmuramic acid alpha-1-phosphate; alpha-D-Galactosamine 1-phosphate

## Modules complete in this genome
UDP-Gal biosynthesis, Gal => UDP-Gal (M00554)
UDP-GlcNAc biosynthesis, prokaryotes, Fru-6P => UDP-GlcNAc (M00909)
UDP-MurNAc biosynthesis, Fru-6P => UDP-MurNAc (M00995)
UDP-GlcA/GalA biosynthesis, UDP-Glc => UDP-GlcA => UDP-GalA (M00999)
UDP-Galf biosynthesis, UDP-Glc => UDP-Galf (M01004)
GDP-Man biosynthesis, Fru-6P => GDP-Man (M01000)

## Related pathways
Glycolysis / Gluconeogenesis; Pentose and glucuronate interconversions; Fructose and mannose metabolism; Galactose metabolism; Ascorbate and aldarate metabolism; Starch and sucrose metabolism; Streptomycin biosynthesis; Polyketide sugar unit biosynthesis; Acarbose and validamycin biosynthesis; Lipopolysaccharide biosynthesis; Biosynthesis of various nucleotide sugars; Peptidoglycan biosynthesis
